Pathway: insulin secretion pathway
Species: Rattus rattus
Database: Rat Genome Database Pathway Ontology annotations
Description: Insulin secretion by pancreatic beta-cells is an important aspect of glucose homeostasis. A major component of glucose-stimulated insulin secretion is represented by the route dependent on the ATP-sensitive potassium channels. However, other contributions are also likely to promote insulin secretion.
Identifier: PW:0000674
Parent terms: part of glucose homeostasis pathway
Child terms with annotated genes: altered insulin secretion pathway (2)
Evidence codes: ISO sequence orthology

Genes annotated directly (18):
- Abcc8 (ATP binding cassette subfamily C member 8): ISO PMID:18940941
- Cacna1a (calcium voltage-gated channel subunit alpha1 A): ISO PMID:16868246
- Cacna1c (calcium voltage-gated channel subunit alpha1 C): ISO PMID:16868246
- Cacna1d (calcium voltage-gated channel subunit alpha1 D): ISO PMID:16868246
- Cdc42 (cell division cycle 42): ISO PMID:19295123
- Gck (glucokinase): ISO PMID:18774732
- Kcnb1 (potassium voltage-gated channel subfamily B member 1): ISO PMID:12830383
- Kcnj11 (potassium inwardly rectifying channel subfamily J member 11): ISO PMID:18940941
- Rab27a (RAB27A, member RAS oncogene family): ISO PMID:19295123
- Rab3a (RAB3A, member RAS oncogene family): ISO PMID:19295123
- Slc2a2 (solute carrier family 2 member 2): ISO PMID:18774732
- Snap25 (synaptosome associated protein 25): ISO PMID:12830383
- Stx1a (syntaxin 1A): ISO PMID:19295123
- Stxbp1 (syntaxin binding protein 1): ISO PMID:19295123
- Syt7 (synaptotagmin 7): ISO PMID:17709608
- Syt9 (synaptotagmin 9): ISO PMID:16165130
- Unc13a (unc-13 homolog A): ISO PMID:19295123
- Vamp2 (vesicle associated membrane protein 2): ISO PMID:19295123
